Streptococcus pneumoniae Hungary19A-6
=====================================

Carbohydrate-active enzymes of this genome, by CAZy family (locus or protein name [GenBank protein]).
Taxonomy ID: 487214
Lineage: cellular organisms; Bacteria; Bacillati; Bacillota; Bacilli; Lactobacillales; Streptococcaceae; Streptococcus; Streptococcus pneumoniae
Glycoside Hydrolases (GH) in 40 proteins; GlycosylTransferases (GT) in 28 proteins; Polysaccharide Lyases (PL) in 2 proteins; Carbohydrate Esterases (CE) in 3 proteins; Carbohydrate-Binding Modules (CBM) in 16 proteins

GH1 (5): SPH_0589 [ACA36493.1]; SPH_0677 [ACA36794.1]; SPH_0382 [ACA36979.1]; SPH_1304 [ACA37023.1]; SPH_2175 [ACA37143.1]
GH2+CBM71+CBM71 (1): SPH_0741 [ACA36565.1]
GH13 (4): SPH_0452 [ACA36280.1]; SPH_2011 [ACA36341.1]; SPH_1999 [ACA36971.1]; SPH_1513 [ACA37514.1]
GH20 (1): SPH_2334 [ACA36609.1]
GH20+GH20 (1): SPH_0164 [ACA37025.1]
GH23 (2): SPH_1129 [ACA36210.1]; SPH_1412 [ACA36364.1]
GH25 (2): SPH_1088 [ACA37279.1]; SPH_1687 [ACA37457.1]
GH29 (1): SPH_2339 [ACA36463.1]
GH31 (1): SPH_0424 [ACA36590.1]
GH32 (2): SPH_1832 [ACA36276.1]; SPH_1909 [ACA37491.1]
GH35 (1): SPH_0166 [ACA36358.1]
GH36 (1): SPH_2015 [ACA37007.1]
GH38 (1): SPH_2336 [ACA37184.1]
GH73 (1): SPH_1067 [ACA36158.1]
GH77 (1): SPH_2296 [ACA35518.1]
GH85+CBM32 (1): SPH_0607 [ACA35891.1]
GH88 (1): SPH_0433 [ACA36615.1]
GH92 (1): SPH_2338 [ACA36250.1]
GH95 (1): SPH_2354 [ACA37632.1]
GH98+CBM47+CBM47+CBM47 (1): SPH_2353 [ACA36133.1]
GH101+CBM32 (1): SPH_0475 [ACA37625.1]
GH125 (1): SPH_2337 [ACA35780.1]
GH185 (1): SPH_0587 [ACA37333.1]
GT2 (7): SPH_1497 [ACA35583.1]; SPH_0201 [ACA35911.1]; SPH_1875 [ACA35968.1]; SPH_0462 [ACA36528.1]; SPH_1719 [ACA36573.1]; SPH_0249 [ACA36654.1]; SPH_1878 [ACA37307.1]
GT4 (4): SPH_1869 [ACA35633.1]; SPH_1163 [ACA36783.1]; SPH_1164 [ACA37145.1]; SPH_1498 [ACA37563.1]
GT5 (1): SPH_1217 [ACA37169.1]
GT8 (3): SPH_1876 [ACA36319.1]; SPH_1877 [ACA36830.1]; SPH_1868 [ACA37545.1]
GT8+GT101 (1): SPH_1879 [ACA37207.1]
GT26 (1): SPH_0460 [ACA37502.1]
GT28 (1): SPH_0783 [ACA35508.1]
GT35 (1): SPH_2295 [ACA36161.1]
GT51 (3): SPH_2166 [ACA35622.1]; SPH_2287 [ACA37059.1]; SPH_0476 [ACA37407.1]
GT113 (1): SPH_1880 [ACA35712.1]
GT119 (2): SPH_1154 [ACA37397.1]; SPH_0905 [ACA36196.1]
GT121 (1): SPH_2010 [ACA37016.1]
GT131 (1): SPH_0463 [ACA35757.1]
PL12 (1): SPH_0438 [ACA37451.1]
CE4 (1): SPH_1594 [ACA36905.1]
CE7 (1): SPH_1800 [ACA37413.1]
CE9 (1): SPH_2211 [ACA36027.1]
CBM34+GH13 (2): SPH_1147 [ACA35501.1]; SPH_1270 [ACA36403.1]
CBM40+GH33 (1): SPH_1797 (NanA) [ACA36706.1]
CBM40+GH33+GH33 (1): SPH_1468 [ACA36743.1]
CBM41+CBM41+CBM48+GH13 (1): SPH_0386 [ACA37282.1]
CBM41+CBM48+GH13 (1): SPH_1211 [ACA36767.1]
CBM47 (1): SPH_0931 (possible fragment) [ACA37460.1]
CBM48+GH13 (1): SPH_1214 [ACA36303.1]
CBM50 (1): SPH_0207 [ACA35964.1]
CBM70+PL8 (1): SPH_0426 [ACA36441.1]